A KEGG organism pathway
Organism: Selenomonas dianae (Prokaryotes > Bacteria > other Bacillota > Selenomonas)
The steps and any description are KEGG's general ones. This genome's genes are matched to them by orthology.

Reaction sequence 1
Step 1: D-Glucose 1-phosphate => dTDP-glucose. dTTP + D-Glucose 1-phosphate <=> Diphosphate + dTDP-glucose (R02328, EC 2.7.7.24). Catalysed by glucose-1-phosphate thymidylyltransferase: rfbA (QU667_07590).
Step 2: dTDP-glucose => dTDP-4-oxo-6-deoxy-D-glucose. dTDP-glucose <=> dTDP-4-oxo-6-deoxy-D-glucose + H2O (R06513, EC 4.2.1.46). Catalysed by dTDP-glucose 4,6-dehydratase: rfbB (QU667_04420).
Step 3: dTDP-4-oxo-6-deoxy-D-glucose <=> dTDP-4-dehydro-beta-L-rhamnose (R06514, EC 5.1.3.13). Catalysed by dTDP-4-dehydrorhamnose 3,5-epimerase: rfbC (QU667_07585).
Step 4: dTDP-4-dehydro-beta-L-rhamnose => dTDP-L-rhamnose. dTDP-L-rhamnose + NADP+ <=> dTDP-4-dehydro-beta-L-rhamnose + NADPH + H+ (R02777, EC 1.1.1.133). Catalysed by dTDP-4-dehydrorhamnose reductase: rfbD (QU667_10175).

Reaction sequence 2
Step 1: UDP-N-acetyl-alpha-D-glucosamine => UDP-N-acetyl-2-amino-2-deoxy-D-glucuronate. UDP-N-acetyl-alpha-D-glucosamine + 2 NAD+ + H2O <=> UDP-N-acetyl-2-amino-2-deoxy-D-glucuronate + 2 NADH + 2 H+ (R00421, EC 1.1.1.136). Catalysed by UDP-N-acetyl-D-glucosamine/UDP-N-acetyl-D-galactosamine dehydrogenase: QU667_06845.
Step 2: UDP-N-acetyl-2-amino-2-deoxy-D-glucuronate <=> UDP-N-acetyl-D-galactosaminuronic acid (R08706, EC 5.1.3.45). Catalysed by UDP-N-acetylglucosamine/UDP-N-acetyl-alpha-D-glucosaminouronate 4-epimerase: QU667_02515.
Step 3: From the substrate of step 1: UDP-N-acetyl-alpha-D-glucosamine <=> UDP-N-acetyl-D-galactosamine (R00418, EC 5.1.3.7). Catalysed by UDP-N-acetylglucosamine/UDP-N-acetyl-alpha-D-glucosaminouronate 4-epimerase: QU667_02515.
Step 4: UDP-N-acetyl-D-galactosamine => UDP-N-acetyl-D-galactosaminuronic acid. UDP-N-acetyl-D-galactosamine + 2 NAD+ + H2O <=> UDP-N-acetyl-D-galactosaminuronic acid + 2 NADH + 2 H+ (R06894, EC 1.1.1.-). Catalysed by UDP-N-acetyl-D-glucosamine/UDP-N-acetyl-D-galactosamine dehydrogenase: QU667_06845.

Reaction sequence 3
Step 1: GDP-mannose => GDP-4-dehydro-6-deoxy-D-mannose. GDP-mannose <=> GDP-4-dehydro-6-deoxy-D-mannose + H2O (R00888, EC 4.2.1.47). Catalysed by GDPmannose 4,6-dehydratase: gmd (QU667_10735).
Step 2: GDP-4-dehydro-6-deoxy-D-mannose => GDP-L-fucose. GDP-L-fucose + NADP+ <=> GDP-4-dehydro-6-deoxy-D-mannose + NADPH + H+ (R05692, EC 1.1.1.271). Catalysed by GDP-L-fucose synthase: QU667_10725.

Reaction sequence 4
Step 1: UDP-N-acetyl-alpha-D-glucosamine <=> UDP-N-acetyl-D-mannosamine (R00420, EC 5.1.3.14). Catalysed by UDP-N-acetylglucosamine 2-epimerase (non-hydrolysing): wecB (QU667_01710).
Step 2: UDP-N-acetyl-D-mannosamine => UDP-N-acetyl-D-mannosaminouronate. UDP-N-acetyl-D-mannosamine + 2 NAD+ + H2O <=> UDP-N-acetyl-D-mannosaminouronate + 2 NADH + 2 H+ (R03317, EC 1.1.1.336). Catalysed by UDP-N-acetyl-D-mannosaminuronic acid dehydrogenase: wecC (QU667_02445).

Reaction sequence 5 (genes listed for only part of it)
Step 1: D-Glucose 1-phosphate <=> CDP-glucose. CTP + D-Glucose 1-phosphate <=> Diphosphate + CDP-glucose (R00956, EC 2.7.7.33). Catalysed by glucose-1-phosphate cytidylyltransferase: rfbF (QU667_03515).
Step 2: CDP-glucose => CDP-4-dehydro-6-deoxy-D-glucose. CDP-glucose <=> CDP-4-dehydro-6-deoxy-D-glucose + H2O (R02426, EC 4.2.1.45). Catalysed by CDP-glucose 4,6-dehydratase: rfbG (QU667_10090).
Step 3: CDP-4-dehydro-6-deoxy-D-glucose => CDP-4-dehydro-3,6-dideoxy-D-glucose. CDP-4-dehydro-3,6-dideoxy-D-glucose + NAD+ + H2O <=> CDP-4-dehydro-6-deoxy-D-glucose + NADH + H+ (R03391, EC 1.17.1.1). Catalysed by CDP-4-dehydro-6-deoxyglucose reductase, E1: rfbH (QU667_10030). Alternatively: CDP-4-dehydro-3,6-dideoxy-D-glucose + NADP+ + H2O <=> CDP-4-dehydro-6-deoxy-D-glucose + NADPH + H+ (R03392, EC 1.17.1.1). Catalysed by CDP-4-dehydro-6-deoxyglucose reductase, E1: rfbH.
Step 4: CDP-4-dehydro-3,6-dideoxy-D-glucose => CDP-abequose. Reaction R08711. No gene is listed for this step.

Further reactions
UDP-glucose => UDP-glucuronate. UDP-glucose + H2O + 2 NAD+ <=> UDP-glucuronate + 2 NADH + 2 H+ (R00286, EC 1.1.1.22). Catalysed by UDPglucose 6-dehydrogenase: QU667_10800.
N-Acetyl-D-mannosamine 6-phosphate <=> N-Acetylneuraminate 9-phosphate. N-Acetylneuraminate 9-phosphate + Orthophosphate <=> N-Acetyl-D-mannosamine 6-phosphate + Phosphoenolpyruvate + H2O (R04435, EC 2.5.1.56). Catalysed by N-acetylneuraminate synthase: QU667_10085.
N-Acetyl-D-mannosamine => N-Acetylneuraminate. N-Acetylneuraminate + Orthophosphate <=> N-Acetyl-D-mannosamine + Phosphoenolpyruvate + H2O (R01804, EC 2.5.1.56). Catalysed by N-acetylneuraminate synthase: QU667_10085.
D-Mannose 1-phosphate <=> GDP-mannose. GTP + D-Mannose 1-phosphate <=> Diphosphate + GDP-mannose (R00885, EC 2.7.7.13). Catalysed by mannose-1-phosphate guanylyltransferase / mannose-6-phosphate isomerase: QU667_10730.
D-Glucose 1-phosphate <=> UDP-glucose. UTP + D-Glucose 1-phosphate <=> Diphosphate + UDP-glucose (R00289, EC 2.7.7.9). Catalysed by UTP--glucose-1-phosphate uridylyltransferase: galU (QU667_05365).
N-Acetyl-alpha-D-glucosamine 1-phosphate => UDP-N-acetyl-alpha-D-glucosamine. UTP + N-Acetyl-alpha-D-glucosamine 1-phosphate <=> Diphosphate + UDP-N-acetyl-alpha-D-glucosamine (R00416, EC 2.7.7.23). Catalysed by bifunctional UDP-N-acetylglucosamine pyrophosphorylase / glucosamine-1-phosphate N-acetyltransferase: glmU (QU667_07355).

Other genes on the map
galE (QU667_08225): UDP-glucose 4-epimerase GalE [K01784; EC 5.1.3.2]
QU667_10775: NAD-dependent epimerase/dehydratase family protein [K01784; EC 5.1.3.2]
glf (QU667_02505): UDP-galactopyranose mutase [K01854; EC 5.4.99.9]
QU667_03385: class I mannose-6-phosphate isomerase [K01809; EC 5.3.1.8]
QU667_02630: phosphomannomutase [K01840; EC 5.4.2.8]

Compounds on the reference map, across all species
UDP-glucose; UDP-N-acetyl-alpha-D-glucosamine; UDP-alpha-D-galactose; D-Fructose 6-phosphate; GDP-mannose; D-Glucose 1-phosphate; CMP-N-acetylneuraminate; UDP-glucuronate; UDP-N-acetyl-D-galactosamine; N-Acetylneuraminate; D-Mannose 6-phosphate; GDP-L-fucose; CDP-glucose; UDP-D-galacturonate; D-Mannose 1-phosphate; N-Acetyl-D-mannosamine; dTDP-4-dehydro-beta-L-rhamnose; dTDP-glucose; UDP-N-acetyl-D-mannosamine; CDP-4-dehydro-6-deoxy-D-glucose; GDP-4-dehydro-6-deoxy-D-mannose; CDP-abequose; UDP-L-iduronate; GDP-6-deoxy-D-talose; GDP-6-deoxy-D-mannose; dTDP-6-deoxy-beta-L-talose; dTDP-L-rhamnose; CDP-3,6-dideoxy-D-glucose; CDP-3,6-dideoxy-D-mannose; UDP-alpha-D-galactofuranose; dTDP-4-amino-4,6-dideoxy-D-glucose; CDP-4-dehydro-3,6-dideoxy-D-glucose; dTDP-4-amino-4,6-dideoxy-D-galactose; N-Acetyl-alpha-D-glucosamine 1-phosphate; UDP-N-acetyl-2-amino-2-deoxy-D-glucuronate; UDP-2-acetamido-4-dehydro-2,6-dideoxyglucose; UDP-2-acetamido-4-amino-2,4,6-trideoxy-alpha-D-glucose; dTDP-4-acetamido-4,6-dideoxy-D-glucose; UDP-N-acetyl-D-mannosaminouronate; dTDP-D-fucose; dTDP-4-oxo-6-deoxy-D-glucose; dTDP-3-oxo-6-deoxy-D-glucose; dTDP-3-amino-3,6-dideoxy-D-glucose; UDP-N-acetyl-D-galactosaminuronic acid; CDP-4-dehydro-3,6-dideoxy-D-glucose epimer; CDP-ascarylose; UDP-2,3-diacetamido-2,3-dideoxy-alpha-D-glucuronate; UDP-2,3-diacetamido-2,3-dideoxy-alpha-D-mannuronate; UDP-2-acetamido-2,6-dideoxy-beta-L-arabino-hexos-4-ulose; dTDP-3-amino-3,6-dideoxy-alpha-D-galactopyranose; dTDP-3-dehydro-6-deoxy-alpha-D-galactopyranose; UDP-4-amino-4,6-dideoxy-N-acetyl-beta-L-altrosamine; UDP-2,4-bis(acetamido)-2,4,6-trideoxy-beta-L-altropyranose; 2,4-Bis(acetamido)-2,4,6-trideoxy-beta-L-altropyranose; Pseudaminic acid; CMP-pseudaminic acid; dTDP-3-acetamido-3,6-dideoxy-alpha-D-galactopyranose; UDP-2-acetamido-3-amino-2,3-dideoxy-alpha-D-glucuronate; UDP-2-acetamido-2-deoxy-alpha-D-ribo-hex-3-uluronate; dTDP-4-acetamido-4,6-dideoxy-alpha-D-galactose; GDP-4-dehydro-3,6-dideoxy-alpha-D-mannose; GDP-beta-L-colitose; GDP-4-amino-4,6-dideoxy-alpha-D-mannose; GDP-4-acetamido-4,6-dideoxy-alpha-D-mannose; dTDP-alpha-D-fucofuranose; UDP-2-acetamido-2,6-dideoxy-beta-L-talose; UDP-2-acetamido-2,6-dideoxy-beta-L-lyxo-4-hexulose; UDP-N-acetyl-beta-L-fucosamine; UDP-2-acetamido-2-deoxy-alpha-D-galacturonamide; UDP-2,3-dideoxy-2-acetamido-3-acetamidino-alpha-D-mannuronic acid; UDP-2-acetamido-4-(D-alanylamino)-2,4,6-trideoxy-alpha-D-glucopyranose; UDP-2-acetamido-4-(D-alanylamino)-2,4,6-trideoxy-alpha-D-mannopyranose; 2-Acetamido-4-(D-alanylamino)-2,4,6-trideoxy-D-mannopyranose; 5-N-Acetyl-7-N-(D-alanyl)-legionaminic acid; CMP-5-N-acetyl-7-N-(D-alanyl)-legionaminic acid; UDP-2,4-diacetamido-2,4,6-trideoxy-beta-L-idose; UDP-2,4-diacetamido-2,4,6-trideoxy-beta-L-gulose; 2,4-Diacetamido-2,4,6-trideoxy-beta-L-gulose; 5,7-Diacetamido-3,5,7,9-tetradeoxy-L-glycero-D-galacto-non-2-ulosonic acid; CMP-5,7-diacetamido-3,5,7,9-tetradeoxy-L-glycero-D-galacto-non-2-ulosonic acid; dTDP-3-acetamido-3,6-dideoxy-alpha-D-glucose; UDP-2-acetamido-2,6-dideoxy-beta-L-mannose; UDP-2-acetamido-2,6-dideoxy-beta-L-glucose; UDP-2-acetamido-2,6-dideoxy-alpha-D-galactose; UDP-2-acetamido-2,6-dideoxy-alpha-D-glucose; UDP-2,6-dideoxy-2-acetamidino-beta-L-galactose; UDP-4-amino-4,6-dideoxy-N-acetyl-beta-L-idosamine; GDP-N-formyl-alpha-D-perosamine; UDP-2-acetamido-4-amino-2,4,6-trideoxy-D-galactose; UDP-2-acetamido-2-deoxy-L-altruronic acid

The pathway described above: O-Antigen nucleotide sugar biosynthesis - Selenomonas dianae
KEGG pathway sdia00541
Class: Metabolism > Glycan biosynthesis and metabolism

The O-antigen is a repetitive glycan polymer with a repeat unit of two to six sugar residues, and comprises the outermost and immunogenic domain of the lipopolysaccharide (map00540). Most of the sugar residues are derived from nucleotide sugars and the genes for their biosynthesis seem to be well conserved among Gram-negative bacterial species. They include UDP-sugars synthesized from Glc-1P via UDP-Glc or from GlcNAc-1P via UDP-GlcNAc, GDP-sugars synthesized from Fru-6P via GDP-Man, and dTDP-sugars and CDP-sugars synthesized from Glc-1P via dTDP-Glc and CDP-Glc, respectively. CMP-sugars are also synthesized from UDP-GlcNAc. The O-antigen nucleotide sugar biosynthesis genes often form gene clusters with glycosyltransferase genes and other processing genes such as for translocation and polymerization.

Modules complete in this genome
CMP-KDO biosynthesis, ribulose-5P => CMP-KDO (M00063)
ADP-LDmanHep biosynthesis, sedoheptulose-7P => ADP-LDmanHep (M00064)
dTDP-L-Rha biosynthesis, Glc-1P => dTDP-L-Rha (M00793)
GDP-L-Fuc biosynthesis, GDP-Man => GDP-L-Fuc (M01016)
UDP-GalNAcA biosynthesis, UDP-GlcNAc => UDP-GalNAcA (M01036)
UDP-ManNAcA biosynthesis, UDP-GlcNAc => UDP-ManNAcA (M01014)

Related pathways
Amino sugar and nucleotide sugar metabolism
